Pyrroloquinoline quinone biosynthesis in Paenirhizobium selenitireducens ATCC BAA-1503

Class: Cofactor biosynthesis. Proteins placed by automatic annotation (unreviewed entries).

Member: pyrroloquinoline-quinone synthase (EC 1.3.3.11). Genes: pqqC (RHIZ70_747, A0A376AB12)
  6-(2-amino-2-carboxyethyl)-7,8-dioxo-1,2,3,4,7,8-hexahydroquinoline-2,4-dicarboxylate + 3 O2 = pyrroloquinoline quinone + 2 H2O2 + 2 H2O + H(+) [RHEA:10692]
Member: PqqA peptide cyclase (EC 1.21.98.4). Genes: pqqE (RHIZ70_749, A0A376AB05)
  [PQQ precursor protein] + S-adenosyl-L-methionine = E-Y cross-linked-[PQQ precursor protein] + 5'-deoxyadenosine + L-methionine + H(+) [RHEA:56836]
Other members. Genes: pqqB (RHIZ70_746, A0A376ABC0), RHIZ70_748 (A0A376ABK9)
